UDP-N-acetyl-alpha-D-glucosamine biosynthesis in Campylobacter ureolyticus ACS-301-V-Sch3b

Class: Nucleotide-sugar biosynthesis. Proteins placed by automatic annotation (unreviewed entries).

Sub-pathway: UDP-N-acetyl-alpha-D-glucosamine from N-acetyl-alpha-D-glucosamine 1-phosphate
Step 1 of 1: UDP-N-acetylglucosamine diphosphorylase (EC 2.7.7.23); glucosamine-1-phosphate N-acetyltransferase (EC 2.3.1.157). Genes: glmU (HMPREF9309_01051, S3XTY5)
  N-acetyl-alpha-D-glucosamine 1-phosphate + UTP + H(+) = UDP-N-acetyl-alpha-D-glucosamine + diphosphate [RHEA:13509]
  alpha-D-glucosamine 1-phosphate + acetyl-CoA = N-acetyl-alpha-D-glucosamine 1-phosphate + CoA + H(+) [RHEA:13725]
